Polyketide sugar unit biosynthesis - Pseudomonas wenzhouensis
KEGG pathway pwz00523
Organism: Pseudomonas wenzhouensis (Prokaryotes > Bacteria > other Gammaproteobacteria > Pseudomonas)
The steps and any description are KEGG's general ones. This genome's genes are matched to them by orthology.
Class: Metabolism > Metabolism of terpenoids and polyketides

dTDP-L-Rha biosynthesis, Glc-1P => dTDP-L-Rha (module M00793, complete in this genome)
Step 1: D-Glucose 1-phosphate => dTDP-glucose. dTTP + D-Glucose 1-phosphate <=> Diphosphate + dTDP-glucose (R02328, EC 2.7.7.24). Catalysed by glucose-1-phosphate thymidylyltransferase: rfbA (J7655_08305), rfbA (J7655_20250).
Step 2: dTDP-glucose => dTDP-4-oxo-6-deoxy-D-glucose. dTDP-glucose <=> dTDP-4-oxo-6-deoxy-D-glucose + H2O (R06513, EC 4.2.1.46). Catalysed by dTDP-glucose 4,6-dehydratase: rfbB (J7655_08300), rfbB (J7655_20245).
Step 3: dTDP-4-oxo-6-deoxy-D-glucose <=> dTDP-4-dehydro-beta-L-rhamnose (R06514, EC 5.1.3.13). Catalysed by dTDP-4-dehydrorhamnose 3,5-epimerase: rfbC (J7655_08310), rfbC (J7655_20255).
Step 4: dTDP-4-dehydro-beta-L-rhamnose => dTDP-L-rhamnose. dTDP-L-rhamnose + NADP+ <=> dTDP-4-dehydro-beta-L-rhamnose + NADPH + H+ (R02777, EC 1.1.1.133). Catalysed by dTDP-4-dehydrorhamnose reductase: rfbD (J7655_08315), J7655_18125, rfbD (J7655_20260).

Compounds on the reference map, across all species
D-Glucose 1-phosphate; dTDP-4-dehydro-beta-L-rhamnose; dTDP-glucose; dTDP-6-deoxy-beta-L-talose; dTDP-L-rhamnose; dTDP-4-amino-4,6-dideoxy-D-glucose; dTDP-D-glucuronate; dTDP-3,4-dioxo-2,6-dideoxy-D-glucose; dTDP-D-fucose; dTDP-4-dimethylamino-4,6-dideoxy-5-C-methyl-D-allose; dTDP-4-oxo-5-C-methyl-L-rhamnose; dTDP-4-amino-4,6-dideoxy-5-C-methyl-D-allose; dTDP-4-oxo-6-deoxy-D-glucose; dTDP-3-oxo-6-deoxy-D-glucose; dTDP-3-oxo-4,6-dideoxy-D-glucose; dTDP-3-amino-3,4,6-trideoxy-D-glucose; dTDP-D-desosamine; dTDP-6-deoxy-D-allose; dTDP-3-methyl-4-oxo-2,6-dideoxy-L-allose; dTDP-L-mycarose; Maltol; dTDP-L-megosamine; dTDP-L-olivose; dTDP-L-oleandrose; dTDP-4-oxo-2,6-dideoxy-D-glucose; dTDP-3-amino-3,6-dideoxy-D-glucose; dTDP-4-oxo-6-deoxy-D-allose; dTDP-4-oxo-2,6-dideoxy-L-mannose; dTDP-4-oxo-2,6-dideoxy-D-allose; dTDP-D-mycaminose; dTDP-3-amino-2,3,6-trideoxy-4-keto-D-glucose; dTDP-5-dimethyl-L-lyxose; dTDP-3-oxo-2,6-dideoxy-D-glucose; dTDP-2,6-dideoxy-D-kanosamine; dTDP-D-angolosamine; dTDP-4-oxo-2,3,6-trideoxy-D-glucose; dTDP-4-amino-2,3,4,6-tetradeoxy-D-glucose; dTDP-D-forosamine; dTDP-3-methyl-4-oxo-2,6-dideoxy-D-glucose; dTDP-3-amino-3,6-dideoxy-alpha-D-galactopyranose; dTDP-3-dimethylamino-3,6-dideoxy-alpha-D-galactopyranose; dTDP-3-dehydro-6-deoxy-alpha-D-galactopyranose; dTDP-3-acetamido-3,6-dideoxy-alpha-D-galactopyranose; dTDP-alpha-D-fucofuranose; dTDP-3-O-methyl-4-oxo-2,6-dideoxy-L-mannose; dTDP-3-N,N-dimethylamino-2,3,6-trideoxy-4-keto-D-glucose; dTDP-3-N,N-dimethylamino-4-oxo-2,3,6-trideoxy-L-allose; dTDP-4-hydroxyamino-4,6-dideoxy-alpha-D-glucose; dTDP-4-deoxy-4-thio-alpha-D-digitoxose; dTDP-3-O-methyl-beta-L-rhamnose; dTDP-4-oxo-alpha-D-xylose; dTDP-4-oxo-2-deoxy-alpha-D-pentos-2-ene; dTDP-4-oxo-2-deoxy-beta-L-xylose; dTDP-4-amino-2,4-dideoxy-beta-L-xylose; dTDP-4-methylamino-2,4-dideoxy-beta-L-xylose; dTDP-4-ethylamino-3-O-methyl-2,4-dideoxy-L-threo-pentopyranose; dTDP-3-methyl-4-oxo-alpha-D-ribopyranose; dTDP-madurosamine

Modules complete in this genome
- dTDP-L-Rha biosynthesis, Glc-1P => dTDP-L-Rha (M00793)

Related pathways
- Novobiocin biosynthesis; Amino sugar and nucleotide sugar metabolism; Streptomycin biosynthesis
